Glycine, serine and threonine metabolism in unclassified Bacteroides (metagenomic species pangenome msp_0609)
Subsystem of Gut microbiome atlas model msp_0609, a genome-scale metabolic model of unclassified Bacteroides (metagenomic species pangenome msp_0609). It holds 25 reactions.
The model file names no subsystems; reactions are grouped by the subsystem or pathway that their identifiers have in BiGG, VMH, KEGG or MetaCyc, so a group may be only a fragment of its pathway.

- CoA + L-2-Amino-acetoacetate -> Acetyl-CoA + Glycine in the cytosol. Succinyl-CoA:glycine C-succinyl-transferase(decarboxylating) (EC 2.3.1.29, 2.3.1.37), no gene assigned.
- Glyoxalate + L-Serine <-> Glycine + Hydroxypyruvate in the cytosol. L-Serine:glyoxylate aminotransferase (EC 2.6.1.45), no gene assigned.
- Glycine + Acetaldehyde -> L-Threonine in the cytosol. L-Threonine acetaldehyde-lyase (EC 4.1.2.5), no gene assigned.
- H2O + Glycine + 5-10-Methylenetetrahydrofolate <-> L-Serine + Tetrahydrofolate in the cytosol. 5,10-Methylenetetrahydrofolate:glycine hydroxymethyltransferase (EC 2.1.2.1), no gene assigned.
- L-Serine -> NH3 + Pyruvate in the cytosol. L-serine ammonia-lyase (EC 4.2.1.13, 4.3.1.15, 4.3.1.17, 4.3.1.19), no gene assigned.
- Pyruvate + L-Serine <-> L-Alanine + Hydroxypyruvate in the cytosol. L-Serine:pyruvate aminotransferase (EC 2.6.1.51), no gene assigned.
- L-Serine + Indoleglycerol phosphate -> H2O + L-Tryptophan + Glyceraldehyde3-phosphate in the cytosol. L-Serine hydro-lyase (adding indoleglycerol-phosphate) (EC 4.2.1.20), no gene assigned.
- L-Serine + CDP-diacylglycerol -> CMP + H+ + ps_BS in the cytosol. CDPdiacylglycerol:L-serine 3-O-phosphatidyltransferase (EC 2.7.8.8), no gene assigned.
- Tetrahydrofolate + S-Aminomethyldihydrolipoylprotein <-> NH3 + 5-10-Methylenetetrahydrofolate + Dihydrolipolprotein in the cytosol. S-aminomethyldihydrolipoylprotein:(6S)-tetrahydrofolate (EC 2.1.2.10), no gene assigned.
- NAD + Dihydrolipolprotein <-> NADH + H+ + Lipoylprotein in the cytosol. dihydrolipoylprotein:NAD+ oxidoreductase (EC 1.8.1.4), no gene assigned.
- Glycine + H+ + Lipoylprotein -> CO2 + S-Aminomethyldihydrolipoylprotein in the cytosol. glycine:lipoylprotein oxidoreductase (decarboxylating and (EC 1.4.4.2), no gene assigned.
- ATP + L-Aspartate + H+ <-> ADP + 4-Phospho-L-aspartate in the cytosol. ATP:L-aspartate 4-phosphotransferase (EC 2.7.2.4), no gene assigned.
- NADP + Phosphate + L-Aspartate4-semialdehyde <-> NADPH + 4-Phospho-L-aspartate in the cytosol. L-Aspartate-4-semialdehyde:NADP+ oxidoreductase (phosphorylating) (EC 1.2.1.11), no gene assigned.
- H2O + phosphoserine -> Phosphate + L-Serine + H+ in the cytosol. L-O-Phosphoserine phosphohydrolase (EC 3.1.3.3), no gene assigned.
- H2O + O2 + Sarcosine -> H2O2 + Glycine + Formaldehyde in the cytosol. Sarcosine:oxygen oxidoreductase (demethylating) (EC 1.5.3.1), no gene assigned.
- NADH + H+ + L-2-Amino-acetoacetate -> NAD + L-Threonine in the cytosol. L-Threonine:NAD+ oxidoreductase (EC 1.1.1.103), no gene assigned.
- NADH + H+ + L-Aspartate4-semialdehyde -> NAD + L-Homoserine in the cytosol. L-Homoserine:NAD+ oxidoreductase (EC 1.1.1.3), no gene assigned.
- ATP + L-Homoserine -> ADP + O-Phospho-L-homoserine in the cytosol. ATP:L-homoserine O-phosphotransferase (EC 2.7.1.39), no gene assigned.
- H2O + O-Phospho-L-homoserine -> Phosphate + H+ + L-Threonine in the cytosol. O-Phospho-L-homoserine phospho-lyase (adding water) (EC 4.2.3.1, 4.2.99.2), no gene assigned.
- NADPH + H+ + L-Aspartate4-semialdehyde -> NADP + L-Homoserine in the cytosol. L-Homoserine:NADP+ oxidoreductase (EC 1.1.1.3), no gene assigned.
- L-Allothreonine -> Glycine + Acetaldehyde in the cytosol. L-Allothreonine acetaldehyde-lyase (EC 4.1.2.5), no gene assigned.
- NADH + H+ + 3-Phosphonooxypyruvate -> NAD + 3-Phosphoglycerate in the cytosol. 3-Phospho-D-glycerate:NAD+ 2-oxidoreductase (EC 1.1.1.95), no gene assigned.
- 2-Oxoglutarate + phosphoserine <-> L-Glutamate + 3-Phosphonooxypyruvate in the cytosol. 3-Phosphoserine:2-oxoglutarate aminotransferase (EC 2.6.1.52), no gene assigned.
- L-Glutamate + L-Aspartate4-semialdehyde <-> 2-Oxoglutarate + L-2,4-Diaminobutyrate in the cytosol. L-2,4-diaminobutyrate:2-oxoglutarate 4-aminotransferase (EC 2.6.1.76), no gene assigned.
- H+ + L-2,4-Diaminobutyrate -> CO2 + 1,3-Propanediamine in the cytosol. L-2,4-diaminobutanoate carboxy-lyase (EC 4.1.1.86), no gene assigned.